glycerol degradation I

Organism: Saccharum spontaneum
Source: WildsugarcaneCyc enzyme list, placed on PMN pathways by enzyme name (computationally predicted pathway/genome database)

Reaction steps:
1. glycerol [out] => glycerol [in] (TRANS-RXN-131; location: inner membrane (sensu Gram-negative Bacteria))
   no enzyme is linked to this step in the database
2. glycerol + ATP => H+ + sn-glycerol 3-phosphate + ADP (EC 2.7.1.30; GLYCEROL-KIN-RXN)
   enzyme: glycerol kinase, encoded by SSPON.05G0002420-1A, SSPON.05G0002420-2B, SSPON.05G0002420-3D
3. an electron-transfer quinone + sn-glycerol 3-phosphate [in] => an electron-transfer quinol + glycerone phosphate [in] (EC 1.1.5.3; RXN-15745; location: inner membrane (sensu Gram-negative Bacteria))
   no enzyme is linked to this step in the database

Genes (3): SSPON.05G0002420-1A, SSPON.05G0002420-2B, SSPON.05G0002420-3D

Identifier: PWY-4261
Pathway class: Glycerol Degradation
Linked pathways: glycerone phosphate -> gluconeogenesis I -> Glycolysis
Evidence in the reference record: experimental

Summary (from the reference record of this pathway):
In higher plants, the primary seed storage reserve is triacylglycerol. During seed germination, triacylglycerol is broken down to fatty acids and glycerol. Fatty acids are converted to sucrose via glyoxylate cycle to support seedling growth. Radio tracer experiments have also demonstrated that glycerol can be converted to sucrose as well. The contribution of carbon stored as glycerol is relatively small, being estimated of 5% of the total carbon. Two possible routes of glycerol catabolism have been proposed. In the first pathway, glycerol is phosphorylated to glycerol-3-phosphate by glycerol kinase, and then converted to dihydroxyacetone phosphate by glycerol-3-phosphate dehydrogenase. In the second pathway, glycerol is coverted to dihydroxyacetone by NAD-dependent glycerol dehydrogenase, and then phosphorylated to dihydroxyacetone phosphate by dihydroxyacetone kinase. The assertion of the first pathway, not the second pathway, in plants is supported by the following evidence: glycerol kinase and glycerol-3-phosphate dehydrogenase activities are detected in germinating seeds, whereas NAD-dependent glycerol dehydrogenase activity is not; the highest expression of the glycerol kinase and the FAD-dependent glycerol-3-phosphate dehydrogenase genes are detected during seed germination; the glycerol kinase mutant, gli1, of Arabidopsis is disrupted in glycerol catabolism and accumulates glycerol. It is worth noting that, in addition to the mitochondrial FAD-dependent glycerol-3-phosphate dehydrogenase, plants also have cytosolic and plastidial NAD-dependent glycerol-3-phosphate dehydrogenase that can convert glycerol-3-phosphate to dihydroxyacetone phosphate. But the NAD-dependent glycerol-3-phosphate dehydrogenase is unlikely to be involved in glycerol degradation since the equilibrium constant favors the synthesis of glycerol-3-phosphate. The product of glycerol degradation, dihydroxyacetone phosphate, can be converted to sugars via gluconeogenesis.
